One subsystem of EMBL GEMs Sinomonas humi MUSC 117, a genome-scale metabolic model of Sinomonas humi MUSC 117: 9 reactions and 10 genes.
The model file names no subsystems; reactions are grouped by the subsystem or pathway that their identifiers have in BiGG, VMH, KEGG or MetaCyc, so a group may be only a fragment of its pathway.

1. Agmatine deaminase, EC 3.5.3.12
   Agmatine + H2O → H+ + Ammonium + N-Carbamoylputrescine  (cytosol)
   Genes: WP_043125916.1

2. N-carbamoylputrescine amidohydrolase
   2 H+ + 2 H2O + N-Carbamoylputrescine → Bicarbonate + Ammonium + Putrescine  (cytosol)
   Genes: WP_043125918.1

3. Allantoinase, EC 3.5.2.5
   Allantoin + H2O → Allantoate + H+  (cytosol)
   Genes: WP_043119468.1 or WP_052206737.1

4. GLYCL 2, EC 2.1.2.10
   CO2 + 5,10-Methylenetetrahydrofolate + Nicotinamide adenine dinucleotide - reduced + Ammonium → Glycine + Nicotinamide adenine dinucleotide + 5,6,7,8-Tetrahydrofolate  (cytosol)
   Genes: WP_043125050.1 or WP_052207091.1

5. Carboxylic acid dissociation
   CO2 + H2O ⇌ Carbonic acid  (cytosol)
   Genes: WP_043124459.1

6. Nitric oxide dioxygenase, EC 1.14.12.17
   Nicotinamide adenine dinucleotide - reduced + 2 Nitric oxide + 2 O2 → H+ + Nicotinamide adenine dinucleotide + 2 Nitrate  (cytosol)
   Genes: WP_043123936.1

7. Ferredoxin-nitrate reductase, EC 1.7.7.2
   2 H+ + Nitrate + 2 Reduced ferredoxin → H2O + Nitrite + 2 Oxidized ferredoxin  (cytosol)
   Genes: WP_043125846.1

8. Nitric oxide dioxygenase, EC 1.14.12.17
   Nicotinamide adenine dinucleotide phosphate - reduced + 2 Nitric oxide + 2 O2 → H+ + Nicotinamide adenine dinucleotide phosphate + 2 Nitrate  (cytosol)
   Genes: WP_043123936.1

9. Ureidoglycolate hydrolase, EC 3.5.3.19
   2 H+ + H2O + (-)-Ureidoglycolate → CO2 + Glyoxylate + 2 Ammonium  (cytosol)
   Genes: WP_052207482.1

Subsystem: Nitrogen metabolism